# Carbohydrate metabolism > sucrose metabolism > biosynthesis > cytosolic phosphoglucose isomerase

Organism: Ananas comosus
Source: MapMan bin assignment (PLAZA 5.0)

Genes assigned to this bin (1):
- Aco005007

Identifier: 3.1.2.4
Parent bin: Carbohydrate metabolism > sucrose metabolism > biosynthesis
